DNA replication in Oribacterium parvum ACB1

Class: Genetic information processing. Proteins placed by automatic annotation (unreviewed entries).

Member: ribonucleoside-diphosphate reductase (EC 1.17.4.1). Genes: HMPREF9625_01775 (G9WK68), HMPREF9625_01776 (G9WK69)
  a 2'-deoxyribonucleoside 5'-diphosphate + [thioredoxin]-disulfide + H2O = a ribonucleoside 5'-diphosphate + [thioredoxin]-dithiol [RHEA:23252]
